Peptidoglycan biosynthesis in Lacrimispora xylanisolvens

Class: Cell wall biogenesis. Proteins placed by automatic annotation (unreviewed entries).

Member: D-alanine--D-alanine ligase (EC 6.3.2.4). Genes: ddl (BXY41_117120, A0A2S6HHM9), ddl (BXY41_105160, A0A2S6HT66)
  2 D-alanine + ATP = D-alanyl-D-alanine + ADP + phosphate + H(+) [RHEA:11224]
Member: UDP-N-acetylmuramate dehydrogenase (EC 1.3.1.98). Genes: murB (BXY41_105246, A0A2S6HTE6)
  UDP-N-acetyl-alpha-D-muramate + NADP(+) = UDP-N-acetyl-3-O-(1-carboxyvinyl)-alpha-D-glucosamine + NADPH + H(+) [RHEA:12248]
Member: glutamate racemase (EC 5.1.1.3). Genes: murI (BXY41_117119, A0A2S6HHF5)
  L-glutamate = D-glutamate [RHEA:12813]
Member: UDP-N-acetylmuramoyl-L-alanine--D-glutamate ligase (EC 6.3.2.9). Genes: murD (BXY41_11191, A0A2S6HP49)
  UDP-N-acetyl-alpha-D-muramoyl-L-alanine + D-glutamate + ATP = UDP-N-acetyl-alpha-D-muramoyl-L-alanyl-D-glutamate + ADP + phosphate + H(+) [RHEA:16429]
Member: UDP-N-acetylglucosamine 1-carboxyvinyltransferase (EC 2.5.1.7). Genes: murA (BXY41_11193, A0A2S6HP38), murA (BXY41_101283, A0A2S6HYS0)
  phosphoenolpyruvate + UDP-N-acetyl-alpha-D-glucosamine = UDP-N-acetyl-3-O-(1-carboxyvinyl)-alpha-D-glucosamine + phosphate [RHEA:18681]
Member: UDP-N-acetylmuramate--L-alanine ligase (EC 6.3.2.8). Genes: murC (BXY41_11981, A0A2S6HEU3)
  UDP-N-acetyl-alpha-D-muramate + L-alanine + ATP = UDP-N-acetyl-alpha-D-muramoyl-L-alanine + ADP + phosphate + H(+) [RHEA:23372]
Member: peptidoglycan glycosyltransferase (EC 2.4.99.28). Genes: BXY41_114135 (A0A2S6HMC3), BXY41_105110 (A0A2S6HT11)
  [GlcNAc-(1->4)-Mur2Ac(oyl-L-Ala-gamma-D-Glu-L-Lys-D-Ala-D-Ala)](n)-di-trans,octa-cis-undecaprenyl diphosphate + beta-D-GlcNAc-(1->4)-Mur2Ac(oyl-L-Ala-gamma-D-Glu-L-Lys-D-Ala-D-Ala)-di-trans,octa-cis-undecaprenyl diphosphate = [GlcNAc-(1->4)-Mur2Ac(oyl-L-Ala-gamma-D-Glu-L-Lys-D-Ala-D-Ala)](n+1)-di-trans,octa-cis-undecaprenyl diphosphate + di-trans,octa-cis-undecaprenyl diphosphate + H(+) [RHEA:23708]
Member: UDP-N-acetylmuramoyl-tripeptide--D-alanyl-D-alanine ligase (EC 6.3.2.10). Genes: murF (BXY41_107119, A0A2S6HRD4)
  D-alanyl-D-alanine + UDP-N-acetyl-alpha-D-muramoyl-L-alanyl-gamma-D-glutamyl-meso-2,6-diaminopimelate + ATP = UDP-N-acetyl-alpha-D-muramoyl-L-alanyl-gamma-D-glutamyl-meso-2,6-diaminopimeloyl-D-alanyl-D-alanine + ADP + phosphate + H(+) [RHEA:28374]
Member: phospho-N-acetylmuramoyl-pentapeptide-transferase (EC 2.7.8.13). Genes: mraY (BXY41_11190, A0A2S6HNR6)
  UDP-N-acetyl-alpha-D-muramoyl-L-alanyl-gamma-D-glutamyl-meso-2,6-diaminopimeloyl-D-alanyl-D-alanine + di-trans,octa-cis-undecaprenyl phosphate = di-trans,octa-cis-undecaprenyl diphospho-N-acetyl-alpha-D-muramoyl-L-alanyl-D-glutamyl-meso-2,6-diaminopimeloyl-D-alanyl-D-alanine + UMP [RHEA:28386]
Member: undecaprenyldiphospho-muramoylpentapeptide beta-N-acetylglucosaminyltransferase (EC 2.4.1.227). Genes: murG (BXY41_12034, A0A2S6HDH7)
  di-trans,octa-cis-undecaprenyl diphospho-N-acetyl-alpha-D-muramoyl-L-alanyl-D-glutamyl-meso-2,6-diaminopimeloyl-D-alanyl-D-alanine + UDP-N-acetyl-alpha-D-glucosamine = di-trans,octa-cis-undecaprenyl diphospho-[N-acetyl-alpha-D-glucosaminyl-(1->4)]-N-acetyl-alpha-D-muramoyl-L-alanyl-D-glutamyl-meso-2,6-diaminopimeloyl-D-alanyl-D-alanine + UDP + H(+) [RHEA:31227]
Other members. Genes: BXY41_1214 (A0A2S6HCG5), BXY41_111127 (A0A2S6HNY4), murE (BXY41_107120, A0A2S6HRC7), BXY41_107274 (A0A2S6HRT8), BXY41_10598 (A0A2S6HT35), BXY41_104259 (A0A2S6HUJ1), BXY41_104257 (A0A2S6HUM0), BXY41_101541 (A0A2S6HZ88)
